L-lysine degradation via saccharopine pathway in Gillisella taibaishanensis

Class: Amino-acid degradation. Proteins placed by automatic annotation (unreviewed entries).

Sub-pathway: glutaryl-CoA from L-lysine
Step 6 of 6: dihydrolipoyllysine-residue succinyltransferase (EC 2.3.1.61). Genes: BJF91_00720 (A0A1Q9A1Q7)
  N(6)-[(R)-dihydrolipoyl]-L-lysyl-[protein] + succinyl-CoA = N(6)-[(R)-S(8)-succinyldihydrolipoyl]-L-lysyl-[protein] + CoA [RHEA:15213]
